Pyrimidine biosynthesis in Tenuifilum thalassicum 38H-str

Genome GCF_013265555.1 (Bacteroidota); 9 of 10 orthologous groups present.

- PyrB, Asparta (COG0540; Hte carbamoyltransferase, catalytic subunit): FHG85_RS08850 (WP_173075010.1, 302 aa)
- AllB, Dihydroorotase (COG0044; EC 3.5.2.3): FHG85_RS02205 (WP_173072645.1, 448 aa), FHG85_RS06325 (WP_173074088.1, 475 aa)
- PyrD, Dihydroorotate dehydrogenase (COG0167; EC 1.3.5.2): FHG85_RS06130 (WP_173074012.1, 328 aa), FHG85_RS06860 (WP_246249176.1, 347 aa), FHG85_RS08620 (WP_173074928.1, 336 aa), FHG85_RS09545 (WP_173075268.1, 325 aa)
- PyrE, Orotate phosphoribosyltransferase (COG0461; EC 2.4.2.10): FHG85_RS02635 (WP_173072741.1, 208 aa)
- PyrF, Orotidine-5'-phosphate decarboxylase (COG0284; EC 4.1.1.23): FHG85_RS10325 (WP_173075567.1, 277 aa)
- Adk, Adenylate kinase (COG0563; EC 2.7.4.3): FHG85_RS12110 (WP_173076259.1, 191 aa)
- PyrH, Uridylate kinase (COG0528; EC 2.7.4.22): FHG85_RS01435 (WP_173072500.1, 236 aa)
- Ndk, Nucleoside diphosphate kinase (COG0105; EC 2.7.4.6): FHG85_RS05790 (WP_173073900.1, 139 aa)
- PyrG, CTP synthase (UTP-ammonia lyase) (COG0504; EC 6.3.4.2): FHG85_RS05315 (WP_173073717.1, 539 aa)
Not found in this genome: PyrC (COG0418)
